# development > unspecified;signalling > G-proteins;signalling > receptor kinases

Organism: Chlamydomonas reinhardtii
Source: MapMan bin assignment (MapMan 3, JGI v5.5)

development > unspecified;signalling > G-proteins;signalling > receptor kinases > misc;protein (1):
- CHLRE_06g278222v5 (uncharacterized protein)

Parent bin: development > unspecified;signalling > G-proteins;signalling
Child terms with annotated genes: development > unspecified;signalling > G-proteins;signalling > receptor kinases > misc;protein (1)
